A KEGG organism pathway
Organism: Glycocaulis alkaliphilus (Prokaryotes > Bacteria > Alphaproteobacteria > Glycocaulis)
Projected from a reference pathway through KEGG orthologs, so not all of it need apply to this organism.
Only part of this genome's gene assignments is listed here.

Reaction sequence 1 (genes listed for only part of it):
1) GTP => Formamidopyrimidine nucleoside triphosphate. GTP + H2O <=> Formamidopyrimidine nucleoside triphosphate (R00428, EC 3.5.4.16). Catalysed by GTP cyclohydrolase IA: X907_0362.
2) Formamidopyrimidine nucleoside triphosphate => 2,5-Diaminopyrimidine nucleoside triphosphate. Formamidopyrimidine nucleoside triphosphate + H2O <=> 2,5-Diaminopyrimidine nucleoside triphosphate + Formate (R05046, EC 3.5.4.16). Catalysed by GTP cyclohydrolase IA: X907_0362.
3) 2,5-Diaminopyrimidine nucleoside triphosphate <=> 2,5-Diamino-6-(5'-triphosphoryl-3',4'-trihydroxy-2'-oxopentyl)-amino-4-oxopyrimidine (R05048, EC 3.5.4.16). Catalysed by GTP cyclohydrolase IA: X907_0362.
4) 2,5-Diamino-6-(5'-triphosphoryl-3',4'-trihydroxy-2'-oxopentyl)-amino-4-oxopyrimidine => 7,8-Dihydroneopterin 3'-triphosphate. 7,8-Dihydroneopterin 3'-triphosphate + H2O <=> 2,5-Diamino-6-(5'-triphosphoryl-3',4'-trihydroxy-2'-oxopentyl)-amino-4-oxopyrimidine (R04639, EC 3.5.4.16). Catalysed by GTP cyclohydrolase IA: X907_0362.
5) 7,8-Dihydroneopterin 3'-triphosphate => Dihydroneopterin phosphate. Reaction R04638.
6) Dihydroneopterin phosphate => 7,8-Dihydroneopterin. Reaction R04621.
Alternative to steps 5-6: 7,8-Dihydroneopterin 3'-triphosphate => 7,8-Dihydroneopterin. 7,8-Dihydroneopterin 3'-triphosphate + 3 H2O <=> 7,8-Dihydroneopterin + 3 Orthophosphate (R04620, EC 3.1.3.1). Catalysed by alkaline phosphatase: X907_0641; alkaline phosphatase D: X907_0359.
7) 7,8-Dihydroneopterin => 6-(Hydroxymethyl)-7,8-dihydropterin. 7,8-Dihydroneopterin <=> Glycolaldehyde + 6-(Hydroxymethyl)-7,8-dihydropterin (R03504, EC 4.1.2.25). Catalysed by 7,8-dihydroneopterin aldolase/epimerase/oxygenase: X907_0430.
8) 6-(Hydroxymethyl)-7,8-dihydropterin => 6-Hydroxymethyl-7,8-dihydropterin diphosphate. ATP + 6-(Hydroxymethyl)-7,8-dihydropterin <=> AMP + 6-Hydroxymethyl-7,8-dihydropterin diphosphate (R03503, EC 2.7.6.3). Catalysed by 2-amino-4-hydroxy-6-hydroxymethyldihydropteridine diphosphokinase: X907_1699.
9) From the product of step 7: 6-(Hydroxymethyl)-7,8-dihydropterin => Dihydropteroate. 6-(Hydroxymethyl)-7,8-dihydropterin + 4-Aminobenzoate <=> Dihydropteroate + H2O (R03066, EC 2.5.1.15). Catalysed by dihydropteroate synthase: X907_0009.
10) From the product of step 8: 6-Hydroxymethyl-7,8-dihydropterin diphosphate => Dihydropteroate. 6-Hydroxymethyl-7,8-dihydropterin diphosphate + 4-Aminobenzoate <=> Diphosphate + Dihydropteroate (R03067, EC 2.5.1.15). Catalysed by dihydropteroate synthase: X907_0009.
11) Dihydropteroate => Dihydrofolate. ATP + Dihydropteroate + L-Glutamate <=> ADP + Orthophosphate + Dihydrofolate (R02237, EC 6.3.2.12, 6.3.2.17). Catalysed by dihydrofolate synthase / folylpolyglutamate synthase: X907_2830.
12) Dihydrofolate <=> Tetrahydrofolate. Tetrahydrofolate + NAD+ <=> Dihydrofolate + NADH + H+ (R00936, EC 1.5.1.3). Catalysed by dihydrofolate reductase: X907_1342. Alternatively: Tetrahydrofolate + NADP+ <=> Dihydrofolate + NADPH + H+ (R00939, EC 1.5.1.3). Catalysed by dihydrofolate reductase: X907_1342.

Reaction sequence 2:
1) GTP => Formamidopyrimidine nucleoside triphosphate. Reaction R00428 (X907_0362), as in step 1 of reaction sequence 1.
2) Formamidopyrimidine nucleoside triphosphate => 2,5-Diaminopyrimidine nucleoside triphosphate. Reaction R05046 (X907_0362), as in step 2 of reaction sequence 1.
3) 2,5-Diaminopyrimidine nucleoside triphosphate => 2,5-Diamino-6-(5'-triphosphoryl-3',4'-trihydroxy-2'-oxopentyl)-amino-4-oxopyrimidine. Reaction R05048 (X907_0362), as in step 3 of reaction sequence 1.
4) 2,5-Diamino-6-(5'-triphosphoryl-3',4'-trihydroxy-2'-oxopentyl)-amino-4-oxopyrimidine => 7,8-Dihydroneopterin 3'-triphosphate. Reaction R04639 (X907_0362), as in step 4 of reaction sequence 1.
5) 7,8-Dihydroneopterin 3'-triphosphate => 6-Carboxy-5,6,7,8-tetrahydropterin. 7,8-Dihydroneopterin 3'-triphosphate + H2O <=> 6-Carboxy-5,6,7,8-tetrahydropterin + Acetaldehyde + Triphosphate (R09959, EC 4.1.2.50). Catalysed by 6-pyruvoyltetrahydropterin/6-carboxytetrahydropterin synthase: X907_0429.
6) 6-Carboxy-5,6,7,8-tetrahydropterin => 7-Carboxy-7-carbaguanine. 6-Carboxy-5,6,7,8-tetrahydropterin <=> 7-Carboxy-7-carbaguanine + Ammonia (R10002, EC 4.3.99.3). Catalysed by 7-carboxy-7-deazaguanine synthase: X907_0922.
7) 7-Carboxy-7-carbaguanine => 7-Cyano-7-carbaguanine. 2 ATP + Ammonia + 7-Carboxy-7-carbaguanine <=> 2 AMP + 2 Diphosphate + 7-Cyano-7-carbaguanine (R09978, EC 6.3.4.20). Catalysed by 7-cyano-7-deazaguanine synthase: X907_0921.
8) 7-Cyano-7-carbaguanine => 7-Aminomethyl-7-carbaguanine. 7-Aminomethyl-7-carbaguanine + 2 NADP+ <=> 7-Cyano-7-carbaguanine + 2 NADPH + 2 H+ (R07605, EC 1.7.1.13). Catalysed by 7-cyano-7-deazaguanine reductase: X907_1021.

Further reactions:
GTP => 2,5-Diamino-6-(5-phospho-D-ribosylamino)pyrimidin-4(3H)-one. GTP + 4 H2O <=> Formate + 2,5-Diamino-6-(5-phospho-D-ribosylamino)pyrimidin-4(3H)-one + 2 Orthophosphate (R00425, EC 3.5.4.25). Catalysed by 3,4-dihydroxy 2-butanone 4-phosphate synthase / GTP cyclohydrolase II: X907_1664.
7,8-Dihydroneopterin 3'-triphosphate => 6-Pyruvoyltetrahydropterin. 7,8-Dihydroneopterin 3'-triphosphate <=> 6-Pyruvoyltetrahydropterin + Triphosphate (R04286, EC 4.2.3.12). Catalysed by 6-pyruvoyltetrahydropterin/6-carboxytetrahydropterin synthase: X907_0429.
7,8-Dihydroneopterin => 7,8-Dihydroxanthopterin. 7,8-Dihydroneopterin + Oxygen <=> 7,8-Dihydroxanthopterin + Formate + Glycolaldehyde (R11037, EC 1.13.11.81). Catalysed by 7,8-dihydroneopterin aldolase/epimerase/oxygenase: X907_0430.
7,8-Dihydroneopterin <=> 7,8-Dihydromonapterin (R11073, EC 5.1.99.8). Catalysed by 7,8-dihydroneopterin aldolase/epimerase/oxygenase: X907_0430.
Dihydrofolate <=> Folate. Dihydrofolate + NAD+ <=> Folate + NADH + H+ (R02235, EC 1.5.1.3). Catalysed by dihydrofolate reductase: X907_1342.
Folate => Tetrahydrofolate. Tetrahydrofolate + 2 NAD+ <=> Folate + 2 NADH + 2 H+ (R00937, EC 1.5.1.3). Catalysed by dihydrofolate reductase: X907_1342.
Tetrahydrofolate <=> THF-L-glutamate. ATP + Tetrahydrofolate + L-Glutamate <=> ADP + Orthophosphate + THF-L-glutamate (R00942, EC 6.3.2.17). Catalysed by dihydrofolate synthase / folylpolyglutamate synthase: X907_2830.
Folate => Tetrahydrofolate. Tetrahydrofolate + 2 NADP+ <=> Folate + 2 NADPH + 2 H+ (R00940, EC 1.5.1.3). Catalysed by dihydrofolate reductase: X907_1342.
Dihydrofolate <=> Folate. Dihydrofolate + NADP+ <=> Folate + NADPH + H+ (R02236, EC 1.5.1.3). Catalysed by dihydrofolate reductase: X907_1342.
Tetrahydrobiopterin => 4a-Hydroxytetrahydrobiopterin. L-Phenylalanine + Tetrahydrobiopterin + Oxygen <=> L-Tyrosine + 4a-Hydroxytetrahydrobiopterin (R07211, EC 1.14.16.1). Catalysed by phenylalanine-4-hydroxylase: X907_1205.
4a-Hydroxytetrahydrobiopterin => Dihydrobiopterin. 4a-Hydroxytetrahydrobiopterin <=> Dihydrobiopterin + H2O (R04734, EC 4.2.1.96). Catalysed by 4a-hydroxytetrahydrobiopterin dehydratase: X907_2866.
7,8-Dihydrobiopterin => Tetrahydrobiopterin. Tetrahydrobiopterin + NADP+ <=> 7,8-Dihydrobiopterin + NADPH + H+ (R11765, EC 1.5.1.3). Catalysed by dihydrofolate reductase: X907_1342.
Chorismate => 4-Amino-4-deoxychorismate. Chorismate + L-Glutamine <=> 4-Amino-4-deoxychorismate + L-Glutamate (R01716, EC 2.6.1.85). Catalysed by para-aminobenzoate synthetase component I: X907_0687.
THF-polyglutamate <=> THF-polyglutamate. ATP + THF-polyglutamate(n) + L-Glutamate <=> ADP + Orthophosphate + THF-polyglutamate(n+1) (R04241, EC 6.3.2.17). Catalysed by dihydrofolate synthase / folylpolyglutamate synthase: X907_2830.

Name of this pathway: Folate biosynthesis - Glycocaulis alkaliphilus
KEGG pathway gak00790
Class: Metabolism > Metabolism of cofactors and vitamins

Modules complete in this genome:
Tetrahydrofolate biosynthesis, GTP => THF (M00126)
PreQ1 biosynthesis, GTP => 7-Aminomethyl-7-deazaguanine (M00988)
